EMBL GEMs Neiella marina J221: Alanine and Aspartate Metabolism
Organism: Neiella marina J221
7 reactions and 7 genes.
The model file names no subsystems; reactions are grouped by the subsystem or pathway that their identifiers have in BiGG, VMH, KEGG or MetaCyc, so a group may be only a fragment of its pathway.

- L-Alanine <-> D-Alanine in the cytosol. Alanine racemase (EC 5.1.1.1), encoded by WP_087506469.1.
- 2-Oxoglutarate + L-Alanine <-> L-Glutamate + Pyruvate in the cytosol. L-alanine transaminase (EC 2.6.1.2), encoded by WP_087504874.1.
- 2-Oxoglutarate + L-Aspartate <-> L-Glutamate + Oxaloacetate in the cytosol. Aspartate transaminase (EC 2.6.1.1), encoded by WP_087504136.1.
- 4-Phospho-L-aspartate + H+ + NADPH -> L-Aspartate 4-semialdehyde + NADP+ + Phosphate in the cytosol. Aspartate semialdehyde dehydrogenase  irreversible (EC 1.2.1.11), encoded by WP_087506400.1.
- L-Asparagine + H2O -> L-Aspartate + Ammonium in the periplasm. L-asparaginase (EC 3.5.1.38), encoded by WP_087505259.1.
- L-Asparagine + H2O -> L-Aspartate + Ammonium in the cytosol. L-asparaginase (EC 3.5.1.38), encoded by WP_087505259.1.
- L-Aspartate + ATP + L-Glutamine + H2O -> AMP + L-Asparagine + L-Glutamate + H+ + Diphosphate in the cytosol. Asparagine synthase (glutamine-hydrolysing) (EC 6.3.5.4), encoded by WP_087506146.1 or WP_087506715.1.